# Vitamin B6 metabolism - Schaalia turicensis
KEGG pathway stuc00750
Organism: Schaalia turicensis (Prokaryotes > Bacteria > Actinomycetota > Schaalia)
Projected from a reference pathway through KEGG orthologs, so not all of it need apply to this organism.
Class: Metabolism > Metabolism of cofactors and vitamins

Reactions
* 2-Oxo-3-hydroxy-4-phosphobutanoate <=> O-Phospho-4-hydroxy-L-threonine. O-Phospho-4-hydroxy-L-threonine + 2-Oxoglutarate <=> 2-Oxo-3-hydroxy-4-phosphobutanoate + L-Glutamate (R05085, EC 2.6.1.52). Catalysed by phosphoserine aminotransferase: G5S47_01310.
* D-Ribose 5-phosphate + D-Glyceraldehyde 3-phosphate + L-Glutamine => Pyridoxal phosphate. D-Ribose 5-phosphate + D-Glyceraldehyde 3-phosphate + L-Glutamine <=> Pyridoxal phosphate + L-Glutamate + 3 H2O + Orthophosphate (R10089, EC 4.3.3.6). Catalysed by pyridoxal 5'-phosphate synthase pdxS subunit: pdxS (G5S47_04175); pyridoxal 5'-phosphate synthase pdxT subunit: pdxT (G5S47_04170).
* O-Phospho-4-hydroxy-L-threonine => 4-Hydroxy-L-threonine. O-Phospho-4-hydroxy-L-threonine + H2O <=> 4-Hydroxy-L-threonine + Orthophosphate (R05086, EC 4.2.3.1). Catalysed by threonine synthase: G5S47_00750.

Modules complete in this genome
* Pyridoxal phosphate biosynthesis, R5P + glyceraldehyde-3P + glutamine => pyridoxal-P (M00916)
